Organism: Micromonospora kangleipakensis. Proteins placed by automatic annotation (unreviewed entries).

Sub-pathway: heme O from protoheme
Step 1 of 1: heme o synthase (EC 2.5.1.141). Genes: ctaB (EV384_5770, A0A4Q8BGY6)
  heme b + (2E,6E)-farnesyl diphosphate + H2O = Fe(II)-heme o + diphosphate [RHEA:28070]

Pathway: heme O biosynthesis (porphyrin-containing compound metabolism) in Micromonospora kangleipakensis.
